A KEGG organism pathway
Organism: Veillonella dispar (Prokaryotes > Bacteria > other Bacillota > Veillonella)
Projected from a reference pathway through KEGG orthologs, so not all of it need apply to this organism.

Reactions
- 3-Hydroxyanthranilate => Cinnavalininate. 2 3-Hydroxyanthranilate + 4 Oxygen <=> Cinnavalininate + 2 Superoxide + 2 Hydrogen peroxide + 2 H+ (R02670, EC 1.11.1.6). Catalysed by catalase: katA (NCTC11831_01910).
- Indole-3-acetaldehyde => Indole-3-acetate. Indole-3-acetaldehyde + NAD+ + H2O <=> Indole-3-acetate + NADH + H+ (R02678, EC 1.2.1.3). Catalysed by aldehyde dehydrogenase (NAD+): aldA (NCTC11831_01493).
- Acetoacetyl-CoA => Acetyl-CoA. 2 Acetyl-CoA <=> CoA + Acetoacetyl-CoA (R00238, EC 2.3.1.9). Catalysed by acetyl-CoA C-acetyltransferase: paaJ (NCTC11831_01287).
- 5-Hydroxyindoleacetaldehyde => 5-Hydroxyindoleacetate. 5-Hydroxyindoleacetaldehyde + NAD+ + H2O <=> 5-Hydroxyindoleacetate + H+ + NADH (R04903, EC 1.2.1.3). Catalysed by aldehyde dehydrogenase (NAD+): aldA.

This pathway is Tryptophan metabolism - Veillonella dispar.
KEGG pathway vdn00380
Class: Metabolism > Amino acid metabolism
